Phosphatidylethanolamine biosynthesis in Chryseobacterium luteum

Class: Phospholipid metabolism. Proteins placed by automatic annotation (unreviewed entries).

Sub-pathway: phosphatidylethanolamine from CDP-diacylglycerol
Step 2 of 2: phosphatidylserine decarboxylase (EC 4.1.1.65). Genes: psd (IX38_00180, A0A085ZX08)
  a 1,2-diacyl-sn-glycero-3-phospho-L-serine + H(+) = a 1,2-diacyl-sn-glycero-3-phosphoethanolamine + CO2 [RHEA:20828]
